A KEGG organism pathway
Organism: Parasphingopyxis sp. CP4 (Prokaryotes > Bacteria > Alphaproteobacteria > Parasphingopyxis)
The steps and any description are KEGG's general ones. This genome's genes are matched to them by orthology.
Only part of this genome's gene assignments is listed here.

## Reactions
- L-Glutamate => L-Glutamyl 5-phosphate. ATP + L-Glutamate <=> ADP + L-Glutamyl 5-phosphate (R00239, EC 2.7.2.11). Catalysed by glutamate 5-kinase: HFP51_00190.
- L-Glutamyl 5-phosphate => L-Glutamate 5-semialdehyde. L-Glutamate 5-semialdehyde + Orthophosphate + NADP+ <=> L-Glutamyl 5-phosphate + NADPH + H+ (R03313, EC 1.2.1.41). Catalysed by glutamate-5-semialdehyde dehydrogenase: HFP51_07840.

This pathway is Carbapenem biosynthesis - Parasphingopyxis sp. CP4.
KEGG pathway parp00332
Class: Metabolism > Biosynthesis of other secondary metabolites

Carbapenems are broad-spectrum beta-lactam antibiotics, which are often considered as the antibiotics of last resort. A naturally occurring carbapenem, thienamycin, was first discovered in Streptomyces cattleya. This diagram shows how a simple carbapenem, carbapenem-3-carboxylate, is synthesized from malonyl-CoA and pyrroline-5-carboxylate. For structurally complex carbapenems, such as thienamycin, olivanic acid, epi-thienamycin and carbapenems of the OA-6129 group, uncertainty remains about the mechanism and timing for the inversion of the C-5 carbapenam bridgehead, the desaturation of the C-2/C-3 bond and the attachment of the C-2 and C-6 side chains.
